Organism: Nocardiopsis sinuspersici. Proteins placed by automatic annotation (unreviewed entries).

Other members. Genes: NOSIN_24645 (A0A1V3C765)

Pathway: acetoin degradation (ketone degradation) in Nocardiopsis sinuspersici.
